Organism: Kandleria vitulina DSM 20405. Proteins placed by automatic annotation (unreviewed entries).

Sub-pathway: D-ribose 5-phosphate from beta-D-ribopyranose
Step 2 of 2: ribokinase (EC 2.7.1.15). Genes: rbsK (IV49_GL000934, A0A0R2H9F3)
  D-ribose + ATP = D-ribose 5-phosphate + ADP + H(+) [RHEA:13697]

Pathway: D-ribose degradation (carbohydrate metabolism) in Kandleria vitulina DSM 20405.
